A KEGG organism pathway
Organism: Vibrio mediterranei (Prokaryotes > Bacteria > other Gammaproteobacteria > Vibrio)
Projected from a reference pathway through KEGG orthologs, so not all of it need apply to this organism.

## Interactions and regulation (reference wiring, genes placed by orthology)
  BSZ05_08470 [luxS] is linked to the complex of BSZ05_22225 [luxQ] + BSZ05_22220 [luxP] via AI-2.
  The complex of BSZ05_22225 [luxQ] + BSZ05_22220 [luxP] activates BSZ05_01170 [luxU] by phosphorylation.
  BSZ05_01170 [luxU] activates BSZ05_01175 [luxO] by phosphorylation.
  BSZ05_20780 [cqsA] is linked to BSZ05_20775 [cqsS] via CAI-1.
  BSZ05_20775 [cqsS] activates BSZ05_01170 [luxU] by phosphorylation.
  BSZ05_04920 [aphA] represses expression of BSZ05_04120 [hapR].
  BSZ05_08470 [luxS] is linked to R-THMF (relation type not given).
  BSZ05_04775 [crp] induces expression of BSZ05_04580 [zur]/BSZ05_19660 [zur].

## Genes
  BSZ05_08470: S-ribosylhomocysteine lyase [K07173; EC 4.4.1.21]
  BSZ05_22220: ABC transporter substrate-binding protein [K10910]
  BSZ05_22225: ATPase [K10909; EC 2.7.13.3, 3.1.3.-]
  BSZ05_20780: CAI-1 autoinducer synthase [K10915; EC 2.3.-.-]
  BSZ05_20775: hybrid sensor histidine kinase/response regulator [K10916; EC 2.7.13.3, 3.1.3.-]
  BSZ05_01170: hypothetical protein [K10911]
  BSZ05_01175: sigma-54-dependent Fis family transcriptional regulator [K10912]
  BSZ05_07825: RNA chaperone Hfq [K03666]
  BSZ05_04120: LuxR family transcriptional regulator [K10913]
  BSZ05_04920: transcriptional regulator [K10917]
  BSZ05_20390: hypothetical protein [K22954; EC 2.3.1.184]
  BSZ05_12620: anthranilate synthase component I [K01657; EC 4.1.3.27]
  BSZ05_12615: anthranilate synthase component II [K01658; EC 4.1.3.27]
  BSZ05_03435: 3-deoxy-7-phosphoheptulonate synthase [K01626; EC 2.5.1.54]
  BSZ05_15010: 3-deoxy-7-phosphoheptulonate synthase [K01626; EC 2.5.1.54]
  BSZ05_22605: 3-deoxy-7-phosphoheptulonate synthase [K01626; EC 2.5.1.54]
  BSZ05_11365: glutamate decarboxylase [K01580; EC 4.1.1.15]
  BSZ05_17270: glutamate decarboxylase [K01580; EC 4.1.1.15]
  BSZ05_24700: antibiotic biosynthesis monooxygenase [K11530; EC 5.3.1.32]
  BSZ05_12310: spermidine/putrescine ABC transporter substrate-binding protein [K02055]
  BSZ05_13170: ABC transporter substrate-binding protein [K02055]
  BSZ05_15870: hypothetical protein [K02055]
  BSZ05_17650: ABC transporter substrate-binding protein [K02055]
  BSZ05_19295: potassium transporter Trk [K02055]
  BSZ05_12320: polyamine ABC transporter permease [K02053]
  BSZ05_13175: ABC transporter permease [K02053]
  BSZ05_13180: ABC transporter permease [K02053]
  BSZ05_17635: ABC transporter permease [K02053]
  BSZ05_19300: spermidine/putrescine ABC transporter permease [K02053]
  BSZ05_12315: ABC transporter permease [K02054]
  BSZ05_17640: ABC transporter permease [K02054]
  BSZ05_19305: spermidine/putrescine ABC transporter permease [K02054]
  BSZ05_12305: Fe3+/spermidine/putrescine ABC transporter ATP-binding protein [K02052]
  BSZ05_13185: ABC transporter ATP-binding protein [K02052]
  BSZ05_17630: ABC transporter ATP-binding protein [K02052]
  BSZ05_19310: ABC transporter ATP-binding protein [K02052]
  BSZ05_09245: long-chain fatty acid--CoA ligase [K01897; EC 6.2.1.3]
  BSZ05_09790: AMP-dependent synthetase [K01897; EC 6.2.1.3]
  BSZ05_10425: long-chain-fatty-acid--CoA ligase [K01897; EC 6.2.1.3]
  BSZ05_12380: long-chain-fatty-acid--CoA ligase [K01897; EC 6.2.1.3]
  BSZ05_16630: long-chain-fatty-acid--CoA ligase [K01897; EC 6.2.1.3]
  BSZ05_04775: transcriptional regulator Crp [K10914]
  BSZ05_04580: transcriptional repressor [K09823]
  BSZ05_19660: transcriptional repressor [K09823]
  BSZ05_00290: GTP cyclohydrolase [K01497; EC 3.5.4.25]
  BSZ05_02275: riboflavin biosynthesis protein RibD [K11752; EC 3.5.4.26, 1.1.1.193]
  BSZ05_13530: hypothetical protein [K09936]
  BSZ05_01500: oligopeptide ABC transporter substrate-binding protein OppA [K15580]
  BSZ05_16330: oligopeptide ABC transporter substrate-binding protein OppA [K15580]
  BSZ05_21210: peptide ABC transporter substrate-binding protein [K15580]
  BSZ05_24645: oligopeptide ABC transporter substrate-binding protein OppA [K15580]
  oppB (BSZ05_01495): oligopeptide transporter permease [K15581]
  oppB (BSZ05_16325): oligopeptide transporter permease [K15581]
  BSZ05_01490: peptide ABC transporter permease [K15582]
  BSZ05_16320: peptide ABC transporter permease [K15582]
  BSZ05_01485: oligopeptide ABC transporter ATP-binding protein OppD [K15583]
  BSZ05_16315: oligopeptide ABC transporter ATP-binding protein OppD [K15583]
  BSZ05_01480: oligopeptide ABC transporter ATP-binding protein OppF [K10823]
  BSZ05_16310: oligopeptide ABC transporter ATP-binding protein OppF [K10823]
  BSZ05_06600: nickel/dipeptide/oligopeptide ABC transporter substrate-binding protein [K02035]
  BSZ05_08820: peptide ABC transporter substrate-binding protein [K02035]
  BSZ05_11210: peptide ABC transporter substrate-binding protein [K02035]
  BSZ05_21085: ABC transporter substrate-binding protein [K02035]
  BSZ05_24020: ABC transporter substrate-binding protein [K02035]
  BSZ05_06605: ABC transporter permease [K02033]
  BSZ05_08815: peptide ABC transporter permease [K02033]
  BSZ05_11205: peptide ABC transporter permease [K02033]
  BSZ05_21080: transporter [K02033, K02034]
  BSZ05_24015: peptide ABC transporter permease [K02033]
  BSZ05_06610: ABC transporter permease [K02034]
  BSZ05_08810: peptide ABC transporter permease [K02034]
  BSZ05_11200: D-ala-D-ala transporter subunit [K02034]
  BSZ05_24010: peptide ABC transporter permease [K02034]
  BSZ05_06595: ABC transporter ATP-binding protein [K02031, K02032]
  BSZ05_08805: sugar ABC transporter ATP-binding protein [K02031]
  BSZ05_21095: ABC transporter ATP-binding protein [K02031]
  BSZ05_24005: sugar ABC transporter ATP-binding protein [K02031]
  BSZ05_08800: ABC transporter ATP-binding protein [K02032]
  BSZ05_06305: membrane protein insertase YidC [K03217]
  BSZ05_02055: peptidase S8 [K14645; EC 3.4.21.-]
  BSZ05_05520: preprotein translocase subunit SecE [K03073]
  BSZ05_09565: preprotein translocase subunit SecG [K03075]
  BSZ05_08040: preprotein translocase subunit SecY [K03076]
  BSZ05_03215: preprotein translocase subunit YajC [K03210]
  BSZ05_03625: preprotein translocase subunit SecA [K03070; EC 7.4.2.8]
  BSZ05_05675: signal recognition particle-docking protein FtsY [K03110]
  BSZ05_07645: protein-export chaperone SecB [K03071]
  BSZ05_04210: signal recognition particle protein [K03106; EC 3.6.5.4]

## Compounds on the reference map, across all species
Oxygen; Orthophosphate; Sulfate; Succinate semialdehyde; 4-Aminobutanoate; L-Noradrenaline; L-Adrenaline; L-Fucose; N-Butyryl-L-homoserine lactone; N-(3-Oxooctanoyl)homoserine lactone; N-Heptanoylhomoserine lactone; N-(3-Hydroxy-7-cis-tetradecenoyl)homoserine lactone; 2-Heptyl-3-hydroxy-quinolone; AI-2; 3',5'-Cyclic diGMP; CAI-1; N-Acyl-L-homoserine lactone; cis-11-Methyl-2-dodecenoic acid; 2-Heptyl-4(1H)-quinolone; N-(4-Coumaroyl)-L-homoserine lactone; (4S)-4-Hydroxy-5-phosphooxypentane-2,3-dione; N-(3-Hydroxybutanoyl)-L-homoserine lactone; N-Hexanoyl-L-homoserine lactone; N-(3-Oxohexanoyl)-L-homoserine lactone; N-Octanoyl-L-homoserine lactone; N-3-Hydroxyoctanoyl-L-homoserine lactone; N-3-Oxo-dodecanoyl-L-homoserine lactone; cis-2-Dodecenoic acid; AIP-1; CSP; CSP; Blp; SHP2; SHP3; cCF10; iCF10; cAD1; iAD1; ComX pheromone; PhrA pentapeptide; PhrC pentapeptide; PhrE pentapeptide; PhrF pentapeptide; PhrG pentapeptide; PhrH pentapeptide; PhrK pentapeptide; NprX peptide; PapR peptide; AIP-2; AIP-3; AIP-4; AgrD peptide; AgrD1 peptide; GBAP; R-THMF

This pathway is Quorum sensing - Vibrio mediterranei.
KEGG pathway vsh02024
Class: Cellular Processes > Cellular community - prokaryotes

Quorum sensing (QS) is a regulatory system that allows bacteria to share information about cell density and adjust gene expression accordingly. All QS bacteria produce and release chemical signal molecules called autoinducers (AIs) that increase in concentration as a function of cell density. The most commonly studied AIs belong to one of the following three categories: acylated homoserine lactones, also referred to as AI-1, used by Gram-negative bacteria; peptide signals, used by Gram-positive bacteria; and AI-2, used by both Gram-negative and Gram-positive bacteria. QS can be divided into at least 4 steps: production of AIs by the bacterial cell; release of AIs, either actively or passively, into the surrounding environment; recognition of AIs by specific receptors; and leading to changes in gene regulation once they exceed a threshold concentration. The processes controlled by QS include virulence, competence, conjugation, antibiotic production, motility, sporulation, and biofilm formation.

## Related pathways
  Flagellar assembly
